MapMan bin: Secondary metabolism > phenolics > flavonoid biosynthesis > flavones
Species: Durio zibethinus
Database: MapMan bin assignment (PLAZA 5.0)
Identifier: 9.2.2.4
Parent bin: Secondary metabolism > phenolics > flavonoid biosynthesis
Child terms with annotated genes: Secondary metabolism > phenolics > flavonoid biosynthesis > flavones > type-I flavone synthase (2); Secondary metabolism > phenolics > flavonoid biosynthesis > flavones > type-II flavone synthase (2)

Secondary metabolism > phenolics > flavonoid biosynthesis > flavones > type-I flavone synthase (2):
- Duzib068G0059
- Duzib205G0606

Secondary metabolism > phenolics > flavonoid biosynthesis > flavones > type-II flavone synthase (2):
Duzib116G0708, Duzib168G2299
